Fatty acid beta-oxidation in Litchfieldella anticariensis FP35 = DSM 16096

Class: Lipid metabolism. Proteins placed by automatic annotation (unreviewed entries).

Member: long-chain-acyl-CoA dehydrogenase (EC 1.3.8.8); medium-chain acyl-CoA dehydrogenase (EC 1.3.8.7). Genes: fadE (L861_06315, S2KED9)
  a long-chain 2,3-saturated fatty acyl-CoA + oxidized [electron-transfer flavoprotein] + H(+) = a long-chain (2E)-enoyl-CoA + reduced [electron-transfer flavoprotein] [RHEA:17721]
  a medium-chain 2,3-saturated fatty acyl-CoA + oxidized [electron-transfer flavoprotein] + H(+) = a medium-chain (2E)-enoyl-CoA + reduced [electron-transfer flavoprotein] [RHEA:14477]
Member: acetyl-CoA C-acyltransferase (EC 2.3.1.16). Genes: fadA (L861_19370, S2LG84)
  an acyl-CoA + acetyl-CoA = a 3-oxoacyl-CoA + CoA [RHEA:21564]
Member: 3-hydroxyacyl-CoA dehydrogenase (EC 1.1.1.35). Genes: fadB (L861_19375, S2KNM1)
  a (3S)-3-hydroxyacyl-CoA + NAD(+) = a 3-oxoacyl-CoA + NADH + H(+) [RHEA:22432]
